Lipoate biosynthesis in Moellerella wisconsensis W65

Genome GCF_022592395.1 (Gammaproteobacteria); 3 of 3 orthologous groups present.

- LipA, Lipoate synthase (COG0320; EC 2.8.1.8): MNY66_RS03620 (WP_047255774.1, 321 aa)
- LipB, Lipoate-protein ligase B (COG0321; EC 2.3.1.181): MNY66_RS03625 (WP_134473808.1, 209 aa)
- LplA, Lipoate-protein ligase A (COG0095; EC 6.3.1.20): MNY66_RS06925 (WP_241501765.1, 338 aa)
